Ergothioneine biosynthesis in Mycobacterium paraffinicum

Class: Amino-acid biosynthesis. Proteins placed by automatic annotation (unreviewed entries).

Member: glutamate--cysteine ligase (EC 6.3.2.2). Genes: egtA (BRW65_04335, A0A1Q4I1G0)
  L-cysteine + L-glutamate + ATP = gamma-L-glutamyl-L-cysteine + ADP + phosphate + H(+) [RHEA:13285]
Member: L-histidine N(alpha)-methyltransferase (EC 2.1.1.44). Genes: egtD (BRW65_04320, A0A1Q4I1B9)
  L-histidine + 3 S-adenosyl-L-methionine = hercynine + 3 S-adenosyl-L-homocysteine + 3 H(+) [RHEA:38471]
Member: gamma-glutamyl hercynylcysteine S-oxide synthase (EC 1.14.99.50). Genes: egtB (BRW65_04330, A0A1Q4I1G2)
  gamma-L-glutamyl-L-cysteine + hercynine + O2 = gamma-L-glutamyl-hercynylcysteine S-oxide + H2O [RHEA:42672]
Member: gamma-glutamyl hercynylcysteine S-oxide hydrolase (EC 3.5.1.118). Genes: egtC (BRW65_04325, A0A1Q4I1B0)
  gamma-L-glutamyl-hercynylcysteine S-oxide + H2O = S-(hercyn-2-yl)-L-cysteine S-oxide + L-glutamate [RHEA:42684]
Member: hercynylcysteine S-oxide lyase (EC 4.4.1.36). Genes: egtE (BRW65_04315, A0A1Q4I1K4)
  S-(hercyn-2-yl)-L-cysteine S-oxide + AH2 + H(+) = ergothioneine + pyruvate + A + NH4(+) [RHEA:42688]
